Peptidoglycan biosynthesis in Desulfofundulus thermobenzoicus

Class: Cell wall biogenesis. Proteins placed by automatic annotation (unreviewed entries).

Member: D-alanine--D-alanine ligase (EC 6.3.2.4). Genes: ddl (GFC01_15710, A0A6N7IVW0)
  2 D-alanine + ATP = D-alanyl-D-alanine + ADP + phosphate + H(+) [RHEA:11224]
Member: UDP-N-acetylmuramate dehydrogenase (EC 1.3.1.98). Genes: murB (GFC01_15075, A0A6N7IU13)
  UDP-N-acetyl-alpha-D-muramate + NADP(+) = UDP-N-acetyl-3-O-(1-carboxyvinyl)-alpha-D-glucosamine + NADPH + H(+) [RHEA:12248]
Member: glutamate racemase (EC 5.1.1.3). Genes: murI (GFC01_02320, A0A6N7INE5)
  L-glutamate = D-glutamate [RHEA:12813]
Member: UDP-N-acetylmuramoyl-L-alanine--D-glutamate ligase (EC 6.3.2.9). Genes: murD (GFC01_17125, A0A6N7IWS9)
  UDP-N-acetyl-alpha-D-muramoyl-L-alanine + D-glutamate + ATP = UDP-N-acetyl-alpha-D-muramoyl-L-alanyl-D-glutamate + ADP + phosphate + H(+) [RHEA:16429]
Member: UDP-N-acetylglucosamine 1-carboxyvinyltransferase (EC 2.5.1.7). Genes: murA (GFC01_10390, A0A6N7IRW1), murA (GFC01_13930, A0A6N7IT84), murA (GFC01_15080, A0A6N7IUI1)
  phosphoenolpyruvate + UDP-N-acetyl-alpha-D-glucosamine = UDP-N-acetyl-3-O-(1-carboxyvinyl)-alpha-D-glucosamine + phosphate [RHEA:18681]
Member: UDP-N-acetylmuramate--L-alanine ligase (EC 6.3.2.8). Genes: murC (GFC01_17140, A0A6N7IV40)
  UDP-N-acetyl-alpha-D-muramate + L-alanine + ATP = UDP-N-acetyl-alpha-D-muramoyl-L-alanine + ADP + phosphate + H(+) [RHEA:23372]
Member: UDP-N-acetylmuramoyl-L-alanyl-D-glutamate--2,6-diaminopimelate ligase (EC 6.3.2.13). Genes: murE (GFC01_08535, A0A6N7IQH3)
  UDP-N-acetyl-alpha-D-muramoyl-L-alanyl-D-glutamate + meso-2,6-diaminopimelate + ATP = UDP-N-acetyl-alpha-D-muramoyl-L-alanyl-gamma-D-glutamyl-meso-2,6-diaminopimelate + ADP + phosphate + H(+) [RHEA:23676]
Member: peptidoglycan glycosyltransferase (EC 2.4.99.28). Genes: rodA (GFC01_03585, A0A6N7IP39), GFC01_12610 (A0A6N7IT23), GFC01_16205 (A0A6N7IUL7)
  [GlcNAc-(1->4)-Mur2Ac(oyl-L-Ala-gamma-D-Glu-L-Lys-D-Ala-D-Ala)](n)-di-trans,octa-cis-undecaprenyl diphosphate + beta-D-GlcNAc-(1->4)-Mur2Ac(oyl-L-Ala-gamma-D-Glu-L-Lys-D-Ala-D-Ala)-di-trans,octa-cis-undecaprenyl diphosphate = [GlcNAc-(1->4)-Mur2Ac(oyl-L-Ala-gamma-D-Glu-L-Lys-D-Ala-D-Ala)](n+1)-di-trans,octa-cis-undecaprenyl diphosphate + di-trans,octa-cis-undecaprenyl diphosphate + H(+) [RHEA:23708]
Member: UDP-N-acetylmuramoyl-tripeptide--D-alanyl-D-alanine ligase (EC 6.3.2.10). Genes: murF (GFC01_08530, A0A6N7IQF7)
  D-alanyl-D-alanine + UDP-N-acetyl-alpha-D-muramoyl-L-alanyl-gamma-D-glutamyl-meso-2,6-diaminopimelate + ATP = UDP-N-acetyl-alpha-D-muramoyl-L-alanyl-gamma-D-glutamyl-meso-2,6-diaminopimeloyl-D-alanyl-D-alanine + ADP + phosphate + H(+) [RHEA:28374]
Member: phospho-N-acetylmuramoyl-pentapeptide-transferase (EC 2.7.8.13). Genes: mraY (GFC01_17120, A0A6N7IUZ9)
  UDP-N-acetyl-alpha-D-muramoyl-L-alanyl-gamma-D-glutamyl-meso-2,6-diaminopimeloyl-D-alanyl-D-alanine + di-trans,octa-cis-undecaprenyl phosphate = di-trans,octa-cis-undecaprenyl diphospho-N-acetyl-alpha-D-muramoyl-L-alanyl-D-glutamyl-meso-2,6-diaminopimeloyl-D-alanyl-D-alanine + UMP [RHEA:28386]
Member: undecaprenyldiphospho-muramoylpentapeptide beta-N-acetylglucosaminyltransferase (EC 2.4.1.227). Genes: murG (GFC01_17135, A0A6N7IWK4)
  di-trans,octa-cis-undecaprenyl diphospho-N-acetyl-alpha-D-muramoyl-L-alanyl-D-glutamyl-meso-2,6-diaminopimeloyl-D-alanyl-D-alanine + UDP-N-acetyl-alpha-D-glucosamine = di-trans,octa-cis-undecaprenyl diphospho-[N-acetyl-alpha-D-glucosaminyl-(1->4)]-N-acetyl-alpha-D-muramoyl-L-alanyl-D-glutamyl-meso-2,6-diaminopimeloyl-D-alanyl-D-alanine + UDP + H(+) [RHEA:31227]
Member: lipid II isoglutaminyl synthase (glutamine-hydrolyzing) (EC 6.3.5.13); glutaminase (EC 3.5.1.2). Genes: gatD (GFC01_03165, A0A6N7INV8)
  beta-D-GlcNAc-(1->4)-Mur2Ac(oyl-L-Ala-gamma-D-Glu-L-Lys-D-Ala-D-Ala)-di-trans,octa-cis-undecaprenyl diphosphate + L-glutamine + ATP + H2O = beta-D-GlcNAc-(1->4)-Mur2Ac(oyl-L-Ala-D-isoglutaminyl-L-Lys-D-Ala-D-Ala)-di-trans,octa-cis-undecaprenyl diphosphate + L-glutamate + ADP + phosphate + H(+) [RHEA:57928]
  L-glutamine + H2O = L-glutamate + NH4(+) [RHEA:15889]
Member: lipid II isoglutaminyl synthase (glutamine-hydrolyzing) (EC 6.3.5.13). Genes: murT (GFC01_16765, A0A6N7IWL1)
  beta-D-GlcNAc-(1->4)-Mur2Ac(oyl-L-Ala-gamma-D-Glu-L-Lys-D-Ala-D-Ala)-di-trans,octa-cis-undecaprenyl diphosphate + L-glutamine + ATP + H2O = beta-D-GlcNAc-(1->4)-Mur2Ac(oyl-L-Ala-D-isoglutaminyl-L-Lys-D-Ala-D-Ala)-di-trans,octa-cis-undecaprenyl diphosphate + L-glutamate + ADP + phosphate + H(+) [RHEA:57928]
  beta-D-GlcNAc-(1->4)-Mur2Ac(oyl-L-Ala-gamma-D-Glu-L-Lys-D-Ala-D-Ala)-di-trans,octa-cis-undecaprenyl diphosphate + ATP = beta-D-GlcNAc-(1->4)-Mur2Ac(oyl-L-Ala-gamma-D-O-P-Glu-L-Lys-D-Ala-D-Ala)-di-trans,octa-cis-undecaprenyl diphosphate + ADP [RHEA:59488]
  beta-D-GlcNAc-(1->4)-Mur2Ac(oyl-L-Ala-gamma-D-O-P-Glu-L-Lys-D-Ala-D-Ala)-di-trans,octa-cis-undecaprenyl diphosphate + NH4(+) = beta-D-GlcNAc-(1->4)-Mur2Ac(oyl-L-Ala-D-isoglutaminyl-L-Lys-D-Ala-D-Ala)-di-trans,octa-cis-undecaprenyl diphosphate + phosphate + H(+) [RHEA:57932]
Other members. Genes: GFC01_02305 (A0A6N7IMB5), GFC01_02890 (A0A6N7IMM1), amj (GFC01_02895, A0A6N7INM1), amj (GFC01_06935, A0A6N7IPL9), GFC01_09255 (A0A6N7IQS8), GFC01_13405 (A0A6N7ISY4), GFC01_08595 (A0A6N7ITA9), GFC01_11090 (A0A6N7ITK8), murJ (GFC01_14645, A0A6N7ITM1), GFC01_11990 (A0A6N7IU39), GFC01_18485 (A0A6N7IXN6)
